Purine nucleotide biosynthesis in Mixta theicola

Class: Purine metabolism. Proteins placed by automatic annotation (unreviewed entries).

Other members. Genes: purR (COO59_04445, A0A2K1QDR4)
